Organism: Metarhizium rileyi. Proteins placed by automatic annotation (unreviewed entries).

Member: tRNA (guanine(46)-N(7))-methyltransferase (EC 2.1.1.33). Genes: TRM8 (NOR_00250, A0A167KFD5)
  guanosine(46) in tRNA + S-adenosyl-L-methionine = N(7)-methylguanosine(46) in tRNA + S-adenosyl-L-homocysteine [RHEA:42708]
Other members. Genes: NOR_04587 (A0A162LR60)

Pathway: N(7)-methylguanine-tRNA biosynthesis (trna modification) in Metarhizium rileyi.
